Organism: Amycolatopsis keratiniphila. Proteins placed by automatic annotation (unreviewed entries).

Sub-pathway: UDP-N-acetyl-alpha-D-glucosamine from N-acetyl-alpha-D-glucosamine 1-phosphate
Step 1 of 1: UDP-N-acetylglucosamine diphosphorylase (EC 2.7.7.23); glucosamine-1-phosphate N-acetyltransferase (EC 2.3.1.157). Genes: glmU (AORI_7025, R4TFT8)
  N-acetyl-alpha-D-glucosamine 1-phosphate + UTP + H(+) = UDP-N-acetyl-alpha-D-glucosamine + diphosphate [RHEA:13509]
  alpha-D-glucosamine 1-phosphate + acetyl-CoA = N-acetyl-alpha-D-glucosamine 1-phosphate + CoA + H(+) [RHEA:13725]

Pathway: UDP-N-acetyl-alpha-D-glucosamine biosynthesis (nucleotide-sugar biosynthesis) in Amycolatopsis keratiniphila.
